One subsystem of Gut microbiome atlas model msp_0185, a genome-scale metabolic model of unclassified Lachnospiraceae (metagenomic species pangenome msp_0185): 59 reactions.
The model file names no subsystems; reactions are grouped by the subsystem or pathway that their identifiers have in BiGG, VMH, KEGG or MetaCyc, so a group may be only a fragment of its pathway.

1. ATP phosphohydrolase (protein-secreting), EC 3.6.1.3, 3.6.1.5, 3.6.1.8, 3.6.1.15, 3.6.3.1, 3.6.3.2, 3.6.3.3, 3.6.3.4, 3.6.3.5, 3.6.3.6, 3.6.3.7, 3.6.3.8, 3.6.3.9, 3.6.3.10, 3.6.3.11, 3.6.3.12, 3.6.3.14, 3.6.3.15, 3.6.3.16, 3.6.3.17, 3.6.3.18, 3.6.3.19, 3.6.3.20, 3.6.3.21, 3.6.3.22, 3.6.3.23, 3.6.3.24, 3.6.3.25, 3.6.3.26, 3.6.3.27, 3.6.3.28, 3.6.3.29, 3.6.3.30, 3.6.3.31, 3.6.3.32, 3.6.3.33, 3.6.3.34, 3.6.3.35, 3.6.3.36, 3.6.3.37, 3.6.3.38, 3.6.3.39, 3.6.3.40, 3.6.3.41, 3.6.3.42, 3.6.3.43, 3.6.3.44, 3.6.3.46, 3.6.3.47, 3.6.3.48, 3.6.3.49, 3.6.3.50, 3.6.3.51, 3.6.3.52, 3.6.3.53, 3.6.4.1, 3.6.4.2, 3.6.4.3, 3.6.4.4, 3.6.4.5, 3.6.4.6, 3.6.4.7, 3.6.4.8, 3.6.4.9, 3.6.4.10, 3.6.4.11, 3.6.1.-
   H2O + ATP -> ADP + Phosphate + H+  (cytosol)

2. ATP:AMP phosphotransferase, EC 2.7.4.3
   ATP + AMP <-> 2 ADP  (cytosol)

3. ATP:carbamate phosphotransferase, EC 2.7.2.2
   ATP + CO2 + NH3 <-> ADP + H+ + Carbamoylphosphate  (cytosol)

4. Adenosine 5'-monophosphate phosphohydrolase, EC 3.1.3.5, 3.1.3.5
   H2O + AMP -> Phosphate + H+ + Adenosine  (cytosol)

5. Adenosine ribohydrolase, EC 3.2.2.1, 3.2.2.7, 3.2.2.8
   H2O + Adenosine <-> D-Ribose + Adenine  (cytosol)

6. Guanosine ribohydrolase, EC 3.2.2.1, 3.2.2.8
   H2O + Guanosine <-> D-Ribose + Guanine  (cytosol)

7. Inosine ribohydrolase, EC 3.2.2.1, 3.2.2.2, 3.2.2.8
   H2O + Inosine <-> D-Ribose + HYXN  (cytosol)

8. Xanthosine ribohydrolase, EC 3.2.2.1, 3.2.2.8
   H2O + Xanthosine <-> D-Ribose + XAN  (cytosol)

9. XMP:pyrophosphate phosphoribosyltransferase, EC 2.4.2.22, 2.4.2.8
   PRPP + XAN -> PPi + XMP  (cytosol)

10. IMP:NAD+ oxidoreductase, EC 1.1.1.205
   H2O + NAD + IMP <-> NADH + H+ + XMP  (cytosol)

11. Xanthosine-5'-phosphate:ammonia ligase (AMP-forming), EC 6.3.4.1, 6.3.5.2
   ATP + NH3 + XMP <-> PPi + AMP + H+ + GMP  (cytosol)

12. ATP:(d)GMP phosphotransferase, EC 2.7.4.8
   ATP + GMP <-> ADP + GDP  (cytosol)

13. NADH:guanosine-5'-phosphate oxidoreductase(deaminating), EC 1.6.6.8, 1.7.1.7
   NADPH + 2 H+ + GMP -> NADP + NH3 + IMP  (cytosol)

14. Inosine 5'-monophosphate phosphohydrolase, EC 3.1.3.5, 3.1.3.5
   H2O + IMP -> Phosphate + H+ + Inosine  (cytosol)

15. inosine:orthophosphate ribosyltransferase, EC 2.4.2.1, 2.4.2.15
   Phosphate + H+ + Inosine <-> HYXN + Ribose 1-phosphate  (cytosol)

16. IMP:pyrophosphate phosphoribosyltransferase, EC 2.4.2.8
   PRPP + HYXN -> PPi + IMP  (cytosol)

17. IMP 1,2-hydrolase (decyclizing), EC 3.5.4.10
   H2O + IMP <-> FAICAR  (cytosol)

18. IMP:L-aspartate ligase (GDP-forming), EC 6.3.4.4
   GTP + L-Aspartate + IMP <-> Phosphate + GDP + 2 H+ + Adenylosuccinate  (cytosol)

19. N6-(1,2-Dicarboxyethyl)AMP AMP-lyase, EC 4.3.2.2
   Adenylosuccinate <-> AMP + Fumarate  (cytosol)

20. 1-(5'-Phosphoribosyl)-5-amino-4-(N-succinocarboxamide)-imidazole, EC 4.3.2.2
   SAICAR <-> Fumarate + AICAR  (cytosol)

21. 10-Formyltetrahydrofolate:5'-phosphoribosyl-5-amino-4-, EC 2.1.2.3
   10-Formyltetrahydrofolate + AICAR -> Tetrahydrofolate + FAICAR  (cytosol)

22. Deoxyinosine:orthophosphate ribosyltransferase, EC 2.4.2.1, 2.4.2.4
   Phosphate + H+ + Deoxyinosine <-> HYXN + deoxyribose-1-phosphate  (cytosol)

23. Deoxyguanosine:orthophosphate ribosyltransferase, EC 2.4.2.1, 2.4.2.4
   Phosphate + H+ + Deoxyguanosine <-> Guanine + deoxyribose-1-phosphate  (cytosol)

24. GMP:pyrophosphate phosphoribosyltransferase, EC 2.4.2.7, 2.4.2.8, 2.4.2.22
   PRPP + Guanine -> PPi + GMP  (cytosol)

25. Guanosine 5'-monophosphate phosphohydrolase, EC 3.1.3.5, 3.1.3.5
   H2O + GMP -> Phosphate + H+ + Guanosine  (cytosol)

26. guanosine:orthophosphate ribosyltransferase, EC 2.4.2.1, 2.4.2.15
   Phosphate + H+ + Guanosine <-> Guanine + Ribose 1-phosphate  (cytosol)

27. Adenosine:orthophosphate ribosyltransferase, EC 2.4.2.1
   Phosphate + H+ + Adenosine <-> Adenine + Ribose 1-phosphate  (cytosol)

28. AMP:pyrophosphate phosphoribosyltransferase, EC 2.4.2.7, 2.4.2.8
   PRPP + Adenine -> PPi + AMP  (cytosol)

29. Deoxyadenosine:orthophosphate ribosyltransferase, EC 2.4.2.1, 2.4.2.4
   Phosphate + H+ + Deoxyadenosine <-> Adenine + deoxyribose-1-phosphate  (cytosol)

30. Xanthosine:orthophosphate ribosyltransferase, EC 2.4.2.1
   Phosphate + H+ + Xanthosine <-> XAN + Ribose 1-phosphate  (cytosol)

31. Xanthosine-5'-phosphate:L-glutamine amido-ligase (AMP-forming), EC 6.3.5.2
   H2O + ATP + L-Glutamine + XMP -> PPi + AMP + L-Glutamate + H+ + GMP  (cytosol)

32. Xanthosine 5'-phosphate phosphohydrolase, EC 3.1.3.5, 3.1.3.5
   H2O + XMP -> Phosphate + H+ + Xanthosine  (cytosol)

33. Guanosine 5'-triphosphate pyrophosphohydrolase, EC 3.6.1.8, 3.6.1.19
   H2O + GTP -> PPi + GMP  (cytosol)

34. ATP:GTP 3'-pyrophosphotransferase, EC 2.7.6.5
   ATP + GTP -> AMP + Guanosine 5'-triphosphate,3'-diphosphate  (cytosol)

35. Guanosine 3'-diphosphate 5'-triphosphate 5'-phosphohydrolase, EC 3.6.1.11, 3.6.1.40
   H2O + Guanosine 5'-triphosphate,3'-diphosphate -> Phosphate + H+ + Guanosine 3',5'-bis(diphosphate)  (cytosol)

36. GTP:pyruvate O2-phosphotransferase, EC 2.7.1.40
   GDP + Phosphoenolpyruvate -> Pyruvate + GTP  (cytosol)

37. Inosine 5'-triphosphate pyrophosphohydrolase, EC 3.6.1.8, 3.6.1.19
   H2O + ITP -> PPi + IMP  (cytosol)

38. ADPribose ribophosphohydrolase, EC 3.6.1.13
   H2O + ADPribose -> AMP + ribose-5-phosphate  (cytosol)

39. 5-Phosphoribosylamine:pyrophosphate phosphoribosyltransferase, EC 2.4.2.14
   H2O + L-Glutamine + PRPP -> PPi + L-Glutamate + 5-Phosphoribosylamine  (cytosol)

40. 5-Phospho-D-ribosylamine:glycine ligase (ADP-forming), EC 6.3.4.13
   ATP + Glycine + 5-Phosphoribosylamine -> ADP + Phosphate + H+ + GAR  (cytosol)

41. 10-Formyltetrahydrofolate:5'-phosphoribosylglycinamide, EC 2.1.2.2
   10-Formyltetrahydrofolate + GAR -> H+ + Tetrahydrofolate + N-Formyl-GAR  (cytosol)

42. 5'-Phosphoribosylformylglycinamide:L-glutamine amido-ligase, EC 6.3.5.3
   H2O + ATP + L-Glutamine + N-Formyl-GAR -> ADP + Phosphate + L-Glutamate + H+ + 5'-Phosphoribosylformylglycinamidine  (cytosol)

43. 2-(Formamido)-N1-(5-phosphoribosyl)acetamidine cyclo-ligase, EC 6.3.3.1
   ATP + 5'-Phosphoribosylformylglycinamidine <-> ADP + Phosphate + H+ + AIR  (cytosol)

44. XTP pyrophosphohydrolase, EC 3.6.1.19
   H2O + XTP -> PPi + XMP  (cytosol)

45. 2'-Deoxyinosine-5'-triphosphate pyrophosphohydrolase, EC 3.6.1.19
   H2O + dITP -> PPi + dIMP  (cytosol)

46. 2',3'-Cyclic AMP 3'-nucleotidohydrolase, EC 3.1.4.16
   H2O + 2',3'-Cyclic AMP -> 3'-AMP  (cytosol)

47. 3'-Adenosine monophosphate phosphohydrolase, EC 3.1.3.6
   H2O + 3'-AMP -> Phosphate + H+ + Adenosine  (cytosol)

48. 1-(5'-Phosphoribosyl)-5-amino-4-imidazolecarboxamide:pyrophosphate, EC 2.4.2.7
   PRPP + 5-Amino-4-imidazolecarboxyamide -> PPi + AICAR  (cytosol)

49. 1-(5-Phosphoribosyl)-5-amino-4-carboxyimidazole:L-aspartate ligase, EC 6.3.2.6
   ATP + L-Aspartate + 5'-Phosphoribosyl-4-carboxy-5-aminoimidazole -> ADP + Phosphate + 2 H+ + SAICAR  (cytosol)

50. 2',3'-Cyclic GMP 3'-nucleotidohydrolase, EC 3.1.4.16
   H2O + 2',3'-Cyclic GMP -> Gp  (cytosol)

51. Guanosine 3'-phosphate phosphohydrolase, EC 3.1.3.6
   H2O + Gp -> Phosphate + H+ + Guanosine  (cytosol)

52. 5-carboxyamino-1-(5-phospho-D-ribosyl)imidazole carboxymutase, EC 5.4.99.18
   5'-Phosphoribosyl-4-carboxy-5-aminoimidazole -> H+ + 5-phosphoribosyl-5-carboxyaminoimidazole  (cytosol)

53. Ribonucleotide reductase: GDP, EC 1.17.4.1
   GDP + trdrd -> H2O + dGDP + trdox  (cytosol)

54. dATP:pyruvate O2-phosphotransferase, EC 2.7.1.40
   Phosphoenolpyruvate + dGDP -> Pyruvate + dGTP  (cytosol)

55. 2'-Deoxyguanosine 5'-triphosphate pyrophosphohydrolase, EC 3.6.1.19
   H2O + dGTP -> PPi + dGMP  (cytosol)

56. 2'-Deoxyguanosine 5'-monophosphate phosphohydrolase, EC 3.1.3.5, 3.1.3.5
   H2O + dGMP -> Phosphate + H+ + Deoxyguanosine  (cytosol)

57. dGTP triphosphohydrolase, EC 3.1.5.1
   H+ + Deoxyguanosine + Triphosphate -> H2O + dGTP  (cytosol)

58. ATP:(d)GMP phosphotransferase, EC 2.7.4.12, 2.7.4.8
   ATP + dGMP <-> ADP + dGDP  (cytosol)

59. Ribonucleotide reductase: GTP, EC 1.17.4.2
   GTP + trdrd -> H2O + dGTP + trdox  (cytosol)

Subsystem: Purine metabolism